Organism: Spirochaeta africana DSM 8902, genome GCF_000242595.2 (Spirochaetota); 3 of 8 orthologous groups of one pathway present.

- PdxB, 4-phosphoerythronate dehydrogenase (COG1052; EC 1.1.1.290): SPIAF_RS13500 (WP_014456728.1, 320 aa)
- SNZ1, Pyridoxal 5'-phosphate synthase subunit PdxS (COG0214; EC 4.3.3.6): SPIAF_RS08190 (WP_014455699.1, 301 aa)
- SNZ2, Pyridoxal 5'-phosphate synthase subunit PdxT (glutamine amidotransferase) (COG0311; EC 4.3.3.6): SPIAF_RS08195 (WP_014455700.1, 202 aa)
Not found in this genome: dxs (COG1154), pdxA (COG1995), pdxJ (COG0854), pdxK (COG2240), pdxH (COG0259)

Pathway or system: Pyridoxal phosphate biosynthesis.
